DNA replication in Rheinheimera pacifica

Class: Genetic information processing. Proteins placed by automatic annotation (unreviewed entries).

Member: ribonucleoside-diphosphate reductase (EC 1.17.4.1). Genes: SAMN05660691_02461 (A0A1H6M5R8)
  a 2'-deoxyribonucleoside 5'-diphosphate + [thioredoxin]-disulfide + H2O = a ribonucleoside 5'-diphosphate + [thioredoxin]-dithiol [RHEA:23252]
Other members. Genes: SAMN05660691_02462 (A0A1H6M5V6)
